A KEGG organism pathway
Organism: Streptococcus urinalis (Prokaryotes > Bacteria > Bacilli > Streptococcus)
Derived from the reference map by orthology, which does not show that the pathway is active here.

Reactions
- 2-Oxo-3-hydroxy-4-phosphobutanoate <=> O-Phospho-4-hydroxy-L-threonine. O-Phospho-4-hydroxy-L-threonine + 2-Oxoglutarate <=> 2-Oxo-3-hydroxy-4-phosphobutanoate + L-Glutamate (R05085, EC 2.6.1.52). Catalysed by phosphoserine aminotransferase: serC_1 (NCTC13766_01675).
- O-Phospho-4-hydroxy-L-threonine => 4-Hydroxy-L-threonine. O-Phospho-4-hydroxy-L-threonine + H2O <=> 4-Hydroxy-L-threonine + Orthophosphate (R05086, EC 4.2.3.1). Catalysed by threonine synthase: thrC (NCTC13766_02213).
- Pyridoxal => Pyridoxal phosphate. ATP + Pyridoxal <=> ADP + Pyridoxal phosphate (R00174, EC 2.7.1.35). Catalysed by pyridoxine kinase: thiD (NCTC13766_01806).
- Pyridoxine => Pyridoxine phosphate. ATP + Pyridoxine <=> ADP + Pyridoxine phosphate (R01909, EC 2.7.1.35). Catalysed by pyridoxine kinase: thiD.
- Pyridoxamine => Pyridoxamine phosphate. ATP + Pyridoxamine <=> ADP + Pyridoxamine phosphate (R02493, EC 2.7.1.35). Catalysed by pyridoxine kinase: thiD.

The pathway described above: Vitamin B6 metabolism - Streptococcus urinalis
KEGG pathway surn00750
Class: Metabolism > Metabolism of cofactors and vitamins
